Glycerolipid metabolism - Protaetiibacter intestinalis
KEGG pathway lyd00561
Organism: Protaetiibacter intestinalis (Prokaryotes > Bacteria > Actinomycetota > Protaetiibacter)
Genes are placed on KEGG's reference pathway by orthology. The organism may not use every step.
Class: Metabolism > Lipid metabolism

[Reactions]
* 1-Acyl-sn-glycerol 3-phosphate => Phosphatidate. Phosphatidate + CoA <=> 1-Acyl-sn-glycerol 3-phosphate + Acyl-CoA (R02241, EC 2.3.1.51). Catalysed by 1-acyl-sn-glycerol-3-phosphate acyltransferase: D7I47_05085, D7I47_07250, D7I47_13785.
* 1,2-Diacyl-sn-glycerol => Triacylglycerol. Triacylglycerol + CoA <=> 1,2-Diacyl-sn-glycerol + Acyl-CoA (R02251, EC 2.3.1.20). Catalysed by wax synthase / diacylglycerol O-acyltransferase: D7I47_12120.
* sn-Glycerol 3-phosphate => Glycerol. sn-Glycerol 3-phosphate + H2O <=> Glycerol + Orthophosphate (R00841, EC 3.1.3.21). Catalysed by glycerol-1-phosphatase: D7I47_14475.
* Glycerol => sn-Glycerol 3-phosphate. ATP + Glycerol <=> ADP + sn-Glycerol 3-phosphate (R00847, EC 2.7.1.30). Catalysed by glycerol kinase: glpK (D7I47_09440).
* 1,2-Diacyl-sn-glycerol => Phosphatidate. ATP + 1,2-Diacyl-sn-glycerol <=> ADP + Phosphatidate (R02240, EC 2.7.1.107). Catalysed by diacylglycerol kinase (ATP): D7I47_01740, D7I47_06790.
* Digalactosyl-diacylglycerol => 1,2-Diacyl-3-beta-D-galactosyl-sn-glycerol. Digalactosyl-diacylglycerol + H2O <=> 1,2-Diacyl-3-beta-D-galactosyl-sn-glycerol + D-Galactose (R04470, EC 3.2.1.22). Catalysed by alpha-galactosidase: D7I47_04770; alpha-galactosidase: D7I47_09005.
* Glycerone => Glycerone phosphate. Phosphoenolpyruvate + Glycerone <=> Pyruvate + Glycerone phosphate (R01012, EC 2.7.1.121). Catalysed by phosphoenolpyruvate---glycerone phosphotransferase subunit DhaK: dhaK (D7I47_03915); phosphoenolpyruvate---glycerone phosphotransferase subunit DhaL: dhaL (D7I47_03910).
* D-Glyceraldehyde <=> D-Glycerate. D-Glyceraldehyde + NAD+ + H2O <=> D-Glycerate + NADH + H+ (R01752, EC 1.2.1.3). Catalysed by aldehyde dehydrogenase (NAD+): D7I47_10730, D7I47_11830.
* D-Glycerate => 2-Phospho-D-glycerate. D-Glycerate + ATP <=> 2-Phospho-D-glycerate + ADP (R08572, EC 2.7.1.165). Catalysed by glycerate 2-kinase: D7I47_14145.
